Acetyl-CoA biosynthesis in Rhodovulum imhoffii

Class: Metabolic intermediate biosynthesis. Proteins placed by automatic annotation (unreviewed entries).

Sub-pathway: acetyl-CoA from acetate
Step 1 of 2: acetate kinase (EC 2.7.2.1). Genes: ackA (C8N32_109116, A0A2T5BRS5)
  acetate + ATP = acetyl phosphate + ADP [RHEA:11352]
